A KEGG organism pathway
Organism: Vibrio europaeus (Prokaryotes > Bacteria > other Gammaproteobacteria > Vibrio)
Projected from a reference pathway through KEGG orthologs, so not all of it need apply to this organism.

[Reaction sequence 1]
1. 5-Phospho-alpha-D-ribose 1-diphosphate + L-Glutamine => 5-Phosphoribosylamine. 5-Phosphoribosylamine + Diphosphate + L-Glutamate <=> L-Glutamine + 5-Phospho-alpha-D-ribose 1-diphosphate + H2O (R01072, EC 2.4.2.14). Catalysed by amidophosphoribosyltransferase: purF (IXK98_13075).
2. 5-Phosphoribosylamine => 5'-Phosphoribosylglycinamide. ATP + 5-Phosphoribosylamine + Glycine <=> ADP + Orthophosphate + 5'-Phosphoribosylglycinamide (R04144, EC 6.3.4.13). Catalysed by phosphoribosylamine---glycine ligase: purD (IXK98_09570).
3. 5'-Phosphoribosylglycinamide => 5'-Phosphoribosyl-N-formylglycinamide. 10-Formyltetrahydrofolate + 5'-Phosphoribosylglycinamide <=> Tetrahydrofolate + 5'-Phosphoribosyl-N-formylglycinamide (R04325, EC 2.1.2.2). Catalysed by phosphoribosylglycinamide formyltransferase 1: purN (IXK98_12450). Alternatively: Formate + ATP + 5'-Phosphoribosylglycinamide <=> ADP + Orthophosphate + 5'-Phosphoribosyl-N-formylglycinamide (R06974, EC 6.3.1.21). Catalysed by phosphoribosylglycinamide formyltransferase 2: purT (IXK98_15275).
4. 5'-Phosphoribosyl-N-formylglycinamide => 2-(Formamido)-N1-(5'-phosphoribosyl)acetamidine. ATP + 5'-Phosphoribosyl-N-formylglycinamide + L-Glutamine + H2O <=> ADP + Orthophosphate + 2-(Formamido)-N1-(5'-phosphoribosyl)acetamidine + L-Glutamate (R04463, EC 6.3.5.3). Catalysed by phosphoribosylformylglycinamidine synthase: purL (IXK98_12425).
5. 2-(Formamido)-N1-(5'-phosphoribosyl)acetamidine => Aminoimidazole ribotide. ATP + 2-(Formamido)-N1-(5'-phosphoribosyl)acetamidine <=> ADP + Orthophosphate + Aminoimidazole ribotide (R04208, EC 6.3.3.1). Catalysed by phosphoribosylformylglycinamidine cyclo-ligase: purM (IXK98_12455).
6. Aminoimidazole ribotide => 5-Carboxyamino-1-(5-phospho-D-ribosyl)imidazole. ATP + Aminoimidazole ribotide + HCO3- <=> ADP + Orthophosphate + 5-Carboxyamino-1-(5-phospho-D-ribosyl)imidazole (R07404, EC 6.3.4.18). Catalysed by 5-(carboxyamino)imidazole ribonucleotide synthase: IXK98_08905.
7. 5-Carboxyamino-1-(5-phospho-D-ribosyl)imidazole <=> 1-(5-Phospho-D-ribosyl)-5-amino-4-imidazolecarboxylate (R07405, EC 5.4.99.18). Catalysed by 5-(carboxyamino)imidazole ribonucleotide mutase: purE (IXK98_08910).
8. 1-(5-Phospho-D-ribosyl)-5-amino-4-imidazolecarboxylate <=> 1-(5'-Phosphoribosyl)-5-amino-4-(N-succinocarboxamide)-imidazole. ATP + 1-(5-Phospho-D-ribosyl)-5-amino-4-imidazolecarboxylate + L-Aspartate <=> ADP + Orthophosphate + 1-(5'-Phosphoribosyl)-5-amino-4-(N-succinocarboxamide)-imidazole (R04591, EC 6.3.2.6). Catalysed by phosphoribosylaminoimidazole-succinocarboxamide synthase: IXK98_16945.
9. 1-(5'-Phosphoribosyl)-5-amino-4-(N-succinocarboxamide)-imidazole <=> 1-(5'-Phosphoribosyl)-5-amino-4-imidazolecarboxamide. 1-(5'-Phosphoribosyl)-5-amino-4-(N-succinocarboxamide)-imidazole <=> Fumarate + 1-(5'-Phosphoribosyl)-5-amino-4-imidazolecarboxamide (R04559, EC 4.3.2.2). Catalysed by adenylosuccinate lyase: purB (IXK98_14155).
10. 1-(5'-Phosphoribosyl)-5-amino-4-imidazolecarboxamide => 1-(5'-Phosphoribosyl)-5-formamido-4-imidazolecarboxamide. 10-Formyltetrahydrofolate + 1-(5'-Phosphoribosyl)-5-amino-4-imidazolecarboxamide <=> Tetrahydrofolate + 1-(5'-Phosphoribosyl)-5-formamido-4-imidazolecarboxamide (R04560, EC 2.1.2.3). Catalysed by phosphoribosylaminoimidazolecarboxamide formyltransferase / IMP cyclohydrolase: purH (IXK98_09575).
11. 1-(5'-Phosphoribosyl)-5-formamido-4-imidazolecarboxamide <=> IMP. IMP + H2O <=> 1-(5'-Phosphoribosyl)-5-formamido-4-imidazolecarboxamide (R01127, EC 3.5.4.10). Catalysed by phosphoribosylaminoimidazolecarboxamide formyltransferase / IMP cyclohydrolase: purH.

[Reaction sequence 2 (genes listed for only part of it)]
1. AMP => IMP. Reaction R00181. No gene is listed for this step.
2. IMP => Inosine. IMP + H2O <=> Inosine + Orthophosphate (R01126, EC 3.1.3.5). Catalysed by 5'-nucleotidase: IXK98_08095; 5'/3'-nucleotidase: surE (IXK98_10780); 5'-nucleotidase / UDP-sugar diphosphatase: IXK98_06665, IXK98_19860.
3. From the substrate of step 1: AMP => Adenosine. AMP + H2O <=> Adenosine + Orthophosphate (R00183, EC 3.1.3.5). Catalysed by 5'-nucleotidase: IXK98_08095; 5'/3'-nucleotidase: surE; 5'-nucleotidase / UDP-sugar diphosphatase: IXK98_06665, IXK98_19860.
4. Adenosine => Inosine. Adenosine + H2O <=> Inosine + Ammonia (R01560, EC 3.5.4.4). Catalysed by adenosine deaminase: IXK98_04900; purine-nucleoside/S-methyl-5'-thioadenosine phosphorylase / adenosine deaminase: pgeF (IXK98_11435).
5. Inosine <=> Hypoxanthine. Inosine + Orthophosphate <=> Hypoxanthine + alpha-D-Ribose 1-phosphate (R01863, EC 2.4.2.1). Catalysed by purine-nucleoside phosphorylase: deoD (IXK98_05935), deoD (IXK98_20950); purine-nucleoside/S-methyl-5'-thioadenosine phosphorylase / adenosine deaminase: pgeF; purine/pyrimidine-nucleoside phosphorylase: IXK98_02115.
6. Hypoxanthine => Xanthine. Hypoxanthine + NAD+ + H2O <=> Xanthine + NADH + H+ (R01768, EC 1.17.1.4). Catalysed by xanthine dehydrogenase small subunit: xdhA (IXK98_02980); xanthine dehydrogenase large subunit: xdhB (IXK98_02985).
7. Xanthine => Urate. Xanthine + NAD+ + H2O <=> Urate + NADH + H+ (R02103, EC 1.17.1.4). Catalysed by xanthine dehydrogenase small subunit: xdhA; xanthine dehydrogenase large subunit: xdhB.

[Reaction sequence 3]
1. IMP => Xanthosine 5'-phosphate. IMP + NAD+ + H2O <=> Xanthosine 5'-phosphate + NADH + H+ (R01130, EC 1.1.1.205). Catalysed by IMP dehydrogenase: guaB (IXK98_12135).
2. Xanthosine 5'-phosphate => GMP. ATP + Xanthosine 5'-phosphate + Ammonia <=> AMP + Diphosphate + GMP (R01230, EC 6.3.5.2). Catalysed by GMP synthase (glutamine-hydrolysing): IXK98_04495, guaA (IXK98_12140). Alternatively: ATP + Xanthosine 5'-phosphate + L-Glutamine + H2O <=> AMP + Diphosphate + GMP + L-Glutamate (R01231, EC 6.3.5.2). Catalysed by GMP synthase (glutamine-hydrolysing): IXK98_04495, guaA.
3. GMP <=> GDP. ATP + GMP <=> ADP + GDP (R00332, EC 2.7.4.8). Catalysed by guanylate kinase: gmk (IXK98_09190).
4. GDP <=> GTP. ATP + GDP <=> ADP + GTP (R00330, EC 2.7.4.6). Catalysed by nucleoside-diphosphate kinase: ndk (IXK98_11540).

[Reaction sequence 4]
1. IMP => N6-(1,2-Dicarboxyethyl)-AMP. GTP + IMP + L-Aspartate <=> GDP + Orthophosphate + N6-(1,2-Dicarboxyethyl)-AMP (R01135, EC 6.3.4.4). Catalysed by adenylosuccinate synthase: IXK98_09810.
2. N6-(1,2-Dicarboxyethyl)-AMP => AMP. N6-(1,2-Dicarboxyethyl)-AMP <=> Fumarate + AMP (R01083, EC 4.3.2.2). Catalysed by adenylosuccinate lyase: purB.
3. AMP <=> ADP. ATP + AMP <=> 2 ADP (R00127, EC 2.7.4.3). Catalysed by adenylate kinase: adk (IXK98_20195).
4. ADP <=> ATP. ATP + NDP <=> ADP + Nucleoside triphosphate (R00331, EC 2.7.4.6). Catalysed by nucleoside-diphosphate kinase: ndk.

[Reaction sequence 5]
1. ADP => dADP. dADP + Thioredoxin disulfide + H2O <=> Thioredoxin + ADP (R02017, EC 1.17.4.1). Catalysed by ribonucleoside-diphosphate reductase alpha chain: nrdA (IXK98_17000), nrdE (IXK98_17285); ribonucleoside-diphosphate reductase beta chain: nrdB (IXK98_17005), nrdF (IXK98_17280).
2. dADP <=> dATP. ATP + dADP <=> ADP + dATP (R01137, EC 2.7.4.6). Catalysed by nucleoside-diphosphate kinase: ndk.
3. New starting compound: GDP => dGDP. dGDP + Thioredoxin disulfide + H2O <=> GDP + Thioredoxin (R02019, EC 1.17.4.1). Catalysed by ribonucleoside-diphosphate reductase alpha chain: nrdA, nrdE; ribonucleoside-diphosphate reductase beta chain: nrdB, nrdF.
4. dGDP <=> dGTP. ATP + dGDP <=> ADP + dGTP (R01857, EC 2.7.4.6). Catalysed by nucleoside-diphosphate kinase: ndk.
5. New starting compound: CDP => dCDP. dCDP + Thioredoxin disulfide + H2O <=> Thioredoxin + CDP (R02024, EC 1.17.4.1). Catalysed by ribonucleoside-diphosphate reductase alpha chain: nrdA, nrdE; ribonucleoside-diphosphate reductase beta chain: nrdB, nrdF.
6. dCDP => dCTP. ATP + dCDP <=> ADP + dCTP (R02326, EC 2.7.4.6). Catalysed by nucleoside-diphosphate kinase: ndk.
7. New starting compound: UDP => dUDP. dUDP + Thioredoxin disulfide + H2O <=> Thioredoxin + UDP (R02018, EC 1.17.4.1). Catalysed by ribonucleoside-diphosphate reductase alpha chain: nrdA, nrdE; ribonucleoside-diphosphate reductase beta chain: nrdB, nrdF.
8. dUDP => dUTP. ATP + dUDP <=> ADP + dUTP (R02331, EC 2.7.4.6). Catalysed by nucleoside-diphosphate kinase: ndk.

[Reaction sequence 6]
1. GMP => Guanosine. GMP + H2O <=> Guanosine + Orthophosphate (R01227, EC 3.1.3.5). Catalysed by 5'-nucleotidase: IXK98_08095; 5'/3'-nucleotidase: surE; 5'-nucleotidase / UDP-sugar diphosphatase: IXK98_06665, IXK98_19860.
2. Guanosine <=> Guanine. Guanosine + Orthophosphate <=> Guanine + alpha-D-Ribose 1-phosphate (R02147, EC 2.4.2.1). Catalysed by purine-nucleoside phosphorylase: deoD; purine-nucleoside/S-methyl-5'-thioadenosine phosphorylase / adenosine deaminase: pgeF; purine/pyrimidine-nucleoside phosphorylase: IXK98_02115.
3. Guanine => Xanthine. Guanine + H2O <=> Xanthine + Ammonia (R01676, EC 3.5.4.3). Catalysed by guanine deaminase: guaD (IXK98_02995).
4. Xanthine => Urate. Reaction R02103 (xdhA, xdhB), as in step 7 of reaction sequence 2.

[Reaction sequence 7 (genes listed for only part of it)]
1. Xanthine => Urate. Reaction R02103 (xdhA, xdhB), as in step 7 of reaction sequence 2.
2. Urate => 5-Hydroxyisourate. Reaction R02106 or R09514. No gene is listed for this step.
3. 5-Hydroxyisourate => 5-Hydroxy-2-oxo-4-ureido-2,5-dihydro-1H-imidazole-5-carboxylate. 5-Hydroxyisourate + H2O <=> 5-Hydroxy-2-oxo-4-ureido-2,5-dihydro-1H-imidazole-5-carboxylate (R06601, EC 3.5.2.17). Catalysed by 5-hydroxyisourate hydrolase: uraH (IXK98_03130).
4. 5-Hydroxy-2-oxo-4-ureido-2,5-dihydro-1H-imidazole-5-carboxylate => (S)-Allantoin. 5-Hydroxy-2-oxo-4-ureido-2,5-dihydro-1H-imidazole-5-carboxylate <=> (S)-Allantoin + CO2 (R06604, EC 4.1.1.97). Catalysed by 2-oxo-4-hydroxy-4-carboxy-5-ureidoimidazoline decarboxylase: uraD (IXK98_03120).
5. (S)-Allantoin <=> Allantoate. (S)-Allantoin + H2O <=> Allantoate (R02425, EC 3.5.2.5). Catalysed by allantoinase: puuE (IXK98_03125).
6. Allantoate <=> Urea. Allantoate + H2O <=> (S)-Ureidoglycolate + Urea (R02422, EC 3.5.3.4). Catalysed by allantoicase: alc (IXK98_03115).

[Further reactions]
  D-Ribose 5-phosphate => 5-Phospho-alpha-D-ribose 1-diphosphate. ATP + D-Ribose 5-phosphate <=> AMP + 5-Phospho-alpha-D-ribose 1-diphosphate (R01049, EC 2.7.6.1). Catalysed by ribose-phosphate pyrophosphokinase: IXK98_19905.
  1-(5'-Phosphoribosyl)-5-amino-4-imidazolecarboxamide <=> 5-Amino-4-imidazolecarboxyamide. 1-(5'-Phosphoribosyl)-5-amino-4-imidazolecarboxamide + Diphosphate <=> 5-Amino-4-imidazolecarboxyamide + 5-Phospho-alpha-D-ribose 1-diphosphate (R04378, EC 2.4.2.7). Catalysed by adenine phosphoribosyltransferase: apt (IXK98_13310).
  Adenine => Hypoxanthine. Adenine + H2O <=> Hypoxanthine + Ammonia (R01244, EC 3.5.4.2). Catalysed by adenine deaminase: IXK98_18850.
  Hypoxanthine => IMP. IMP + Diphosphate <=> Hypoxanthine + 5-Phospho-alpha-D-ribose 1-diphosphate (R01132, EC 2.4.2.8). Catalysed by hypoxanthine phosphoribosyltransferase: hpt (IXK98_10925).
  Adenine <=> Deoxyadenosine. Deoxyadenosine + Orthophosphate <=> Adenine + 2-Deoxy-D-ribose 1-phosphate (R02557, EC 2.4.2.1). Catalysed by purine-nucleoside phosphorylase: deoD.
  dAMP <=> dADP. ATP + dAMP <=> ADP + dADP (R01547, EC 2.7.4.3). Catalysed by adenylate kinase: adk.
  dAMP <=> Deoxyadenosine. dAMP + H2O <=> Deoxyadenosine + Orthophosphate (R02088, EC 3.1.3.5, 3.1.3.89). Catalysed by 5'-nucleotidase: IXK98_08095; 5'/3'-nucleotidase: surE; 5'-deoxynucleotidase: yfbR (IXK98_18825); 5'-nucleotidase / UDP-sugar diphosphatase: IXK98_06665, IXK98_19860.
  Deoxyadenosine => Deoxyinosine. Deoxyadenosine + H2O <=> Deoxyinosine + Ammonia (R02556, EC 3.5.4.4). Catalysed by adenosine deaminase: IXK98_04900.
  Deoxyinosine <=> Hypoxanthine. Deoxyinosine + Orthophosphate <=> Hypoxanthine + 2-Deoxy-D-ribose 1-phosphate (R02748, EC 2.4.2.1). Catalysed by purine-nucleoside phosphorylase: deoD.
  AMP <=> Adenine. AMP + Diphosphate <=> Adenine + 5-Phospho-alpha-D-ribose 1-diphosphate (R00190, EC 2.4.2.7). Catalysed by adenine phosphoribosyltransferase: apt.
  Inosine <=> IMP. ATP + Inosine <=> ADP + IMP (R01131, EC 2.7.1.73). Catalysed by inosine kinase: IXK98_00300, IXK98_14175.
  Adenosine <=> Adenine. Adenosine + Orthophosphate <=> Adenine + alpha-D-Ribose 1-phosphate (R01561, EC 2.4.2.1). Catalysed by purine-nucleoside phosphorylase: deoD; purine-nucleoside/S-methyl-5'-thioadenosine phosphorylase / adenosine deaminase: pgeF; purine/pyrimidine-nucleoside phosphorylase: IXK98_02115.
  Xanthine => Xanthosine 5'-phosphate. Xanthosine 5'-phosphate + Diphosphate <=> Xanthine + 5-Phospho-alpha-D-ribose 1-diphosphate (R02142, EC 2.4.2.22, 2.4.2.8). Catalysed by hypoxanthine phosphoribosyltransferase: hpt; xanthine phosphoribosyltransferase: tet(34) (IXK98_20765).
  Xanthosine 5'-phosphate => Xanthosine. Xanthosine 5'-phosphate + H2O <=> Xanthosine + Orthophosphate (R02719, EC 3.1.3.5). Catalysed by 5'-nucleotidase: IXK98_08095; 5'/3'-nucleotidase: surE; 5'-nucleotidase / UDP-sugar diphosphatase: IXK98_06665, IXK98_19860.
  Xanthosine <=> Xanthine. Xanthosine + Orthophosphate <=> Xanthine + alpha-D-Ribose 1-phosphate (R02297, EC 2.4.2.1). Catalysed by purine-nucleoside phosphorylase: deoD; purine/pyrimidine-nucleoside phosphorylase: IXK98_02115.
  (S)-Ureidoglycolate <=> Urea + Glyoxylate. (S)-Ureidoglycolate <=> Glyoxylate + Urea (R00776, EC 4.3.2.3). Catalysed by ureidoglycolate lyase: IXK98_03110.
  Urea => HCO3- + Ammonia. Urea + 2 H2O <=> HCO3- + 2 Ammonia (R13420, EC 3.5.1.5). Catalysed by urease subunit alpha: ureC (IXK98_03045); urease subunit beta: IXK98_03050; urease subunit gamma: ureA (IXK98_03055).
  P1,P4-Bis(5'-adenosyl)tetraphosphate => ADP. P1,P4-Bis(5'-adenosyl)tetraphosphate + H2O <=> 2 ADP (R00125, EC 3.6.1.41). Catalysed by bis(5'-nucleosyl)-tetraphosphatase (symmetrical): apaH (IXK98_10605).
  ATP => AMP. ATP + H2O <=> AMP + Diphosphate (R00087, EC 3.6.1.9). Catalysed by nucleoside triphosphate diphosphatase: mazG (IXK98_21510).
  ATP => 3',5'-Cyclic AMP. ATP <=> 3',5'-Cyclic AMP + Diphosphate (R00089, EC 4.6.1.1). Catalysed by adenylate cyclase, class 1: IXK98_23390; adenylate cyclase, class 2: cyaB (IXK98_02385).
  3',5'-Cyclic AMP => AMP. 3',5'-Cyclic AMP + H2O <=> AMP (R00191, EC 3.1.4.53). Catalysed by 3',5'-cyclic-AMP phosphodiesterase: IXK98_14805, cpdA (IXK98_21235).
  ATP => dATP. ATP + Formate <=> dATP + CO2 + H2O (R11634, EC 1.1.98.6). Catalysed by ribonucleoside-triphosphate reductase (formate): nrdD (IXK98_07790).
  GMP => IMP. IMP + Ammonia + NADP+ <=> GMP + NADPH + H+ (R01134, EC 1.7.1.7). Catalysed by GMP reductase: IXK98_00920.
  GMP <=> Guanosine. ATP + Guanosine <=> ADP + GMP (R01228, EC 2.7.1.73). Catalysed by inosine kinase: IXK98_00300, IXK98_14175.
  Guanine => GMP. GMP + Diphosphate <=> Guanine + 5-Phospho-alpha-D-ribose 1-diphosphate (R01229, EC 2.4.2.22, 2.4.2.8). Catalysed by hypoxanthine phosphoribosyltransferase: hpt; xanthine phosphoribosyltransferase: tet(34).
  dGTP => dGMP. dGTP + H2O <=> dGMP + Diphosphate (R01855, EC 3.6.1.-). Catalysed by XTP/dITP diphosphohydrolase: IXK98_10345.
  dGMP <=> Deoxyguanosine. dGMP + H2O <=> Deoxyguanosine + Orthophosphate (R01968, EC 3.1.3.5, 3.1.3.89). Catalysed by 5'-nucleotidase: IXK98_08095; 5'/3'-nucleotidase: surE; 5'-deoxynucleotidase: yfbR; 5'-nucleotidase / UDP-sugar diphosphatase: IXK98_06665, IXK98_19860.
  dGMP <=> dGDP. ATP + dGMP <=> ADP + dGDP (R02090, EC 2.7.4.8). Catalysed by guanylate kinase: gmk.
  N6-Succino-2-amino-2'-deoxyadenylate => dZMP. N6-Succino-2-amino-2'-deoxyadenylate <=> dZMP + Fumarate (R12851, EC 4.3.2.2). Catalysed by adenylosuccinate lyase: purB.
  dZMP => dZDP. dZMP + ATP <=> dZDP + ADP (R12852, EC 2.7.4.8). Catalysed by guanylate kinase: gmk.
  dZDP => dZTP. dZDP + ATP <=> dZTP + ADP (R12853, EC 2.7.4.6). Catalysed by nucleoside-diphosphate kinase: ndk.
  Deoxyguanosine <=> Guanine. Deoxyguanosine + Orthophosphate <=> Guanine + 2-Deoxy-D-ribose 1-phosphate (R01969, EC 2.4.2.1). Catalysed by purine-nucleoside phosphorylase: deoD.
  dGTP => Deoxyguanosine. dGTP + H2O <=> Deoxyguanosine + Triphosphate (R01856, EC 3.1.5.1). Catalysed by dGTPase: IXK98_18845.
  GTP => GMP. GTP + H2O <=> GMP + Diphosphate (R00426, EC 3.6.1.9). Catalysed by nucleoside triphosphate diphosphatase: mazG.
  GTP => Guanosine 3'-diphosphate 5'-triphosphate. ATP + GTP <=> AMP + Guanosine 3'-diphosphate 5'-triphosphate (R00429, EC 2.7.6.5). Catalysed by GTP pyrophosphokinase: relA (IXK98_21515); GTP diphosphokinase / guanosine-3',5'-bis(diphosphate) 3'-diphosphatase: spoT (IXK98_09180).
  Guanosine 3'-diphosphate 5'-triphosphate <=> Guanosine 3',5'-bis(diphosphate). Guanosine 3'-diphosphate 5'-triphosphate + H2O <=> Guanosine 3',5'-bis(diphosphate) + Orthophosphate (R03409, EC 3.6.1.11, 3.6.1.40). Catalysed by exopolyphosphatase / guanosine-5'-triphosphate,3'-diphosphate pyrophosphatase: ppx (IXK98_11915), gppA (IXK98_23510).
  Guanosine 3',5'-bis(diphosphate) <=> GDP. Guanosine 3',5'-bis(diphosphate) + H2O <=> GDP + Diphosphate (R00336, EC 3.1.7.2). Catalysed by GTP diphosphokinase / guanosine-3',5'-bis(diphosphate) 3'-diphosphatase: spoT.
  GTP => 3',5'-Cyclic GMP. GTP <=> 3',5'-Cyclic GMP + Diphosphate (R00434, EC 4.6.1.1). Catalysed by adenylate cyclase, class 1: IXK98_23390; adenylate cyclase, class 2: cyaB.
  GTP => dGTP. GTP + Formate <=> dGTP + CO2 + H2O (R11633, EC 1.1.98.6). Catalysed by ribonucleoside-triphosphate reductase (formate): nrdD.
  ITP => IDP. ITP + H2O <=> IDP + Orthophosphate (R00719, EC 3.6.1.73). Catalysed by inosine/xanthosine triphosphatase: yjjX (IXK98_11395).
  IDP <=> ITP. ATP + IDP <=> ADP + ITP (R00722, EC 2.7.4.6). Catalysed by nucleoside-diphosphate kinase: ndk.
  ITP => IMP. ITP + H2O <=> IMP + Diphosphate (R00720, EC 3.6.1.66). Catalysed by XTP/dITP diphosphohydrolase: IXK98_10345; nucleoside triphosphate diphosphatase: mazG.
  ADP-ribose => D-Ribose 5-phosphate. ADP-ribose + H2O <=> AMP + D-Ribose 5-phosphate (R01054, EC 3.6.1.13, 3.6.1.-). Catalysed by ADP-ribose diphosphatase: IXK98_06680, nudF (IXK98_21245); ADP compounds hydrolase: nudE (IXK98_09160).
  alpha-D-Ribose 1-phosphate <=> D-Ribose 5-phosphate (R01057, EC 5.4.2.2, 5.4.2.7). Catalysed by phosphoglucomutase: pgm (IXK98_12565); phosphopentomutase: IXK98_20955.
  XTP => Xanthosine 5'-phosphate. XTP + H2O <=> Xanthosine 5'-phosphate + Diphosphate (R02720, EC 3.6.1.66). Catalysed by XTP/dITP diphosphohydrolase: IXK98_10345.
  dIDP <=> dITP. ATP + dIDP <=> ADP + dITP (R03530, EC 2.7.4.6). Catalysed by nucleoside-diphosphate kinase: ndk.
  dITP => 2'-Deoxyinosine 5'-phosphate. dITP + H2O <=> 2'-Deoxyinosine 5'-phosphate + Diphosphate (R03531, EC 3.6.1.66). Catalysed by XTP/dITP diphosphohydrolase: IXK98_10345.
  2',3'-Cyclic AMP => 3'-AMP. 2',3'-Cyclic AMP + H2O <=> 3'-AMP (R03537, EC 3.1.4.16). Catalysed by 2',3'-cyclic-nucleotide 2'-phosphodiesterase / 3'-nucleotidase: cpdB (IXK98_10005), IXK98_12985.
  3'-AMP => Adenosine. 3'-AMP + H2O <=> Adenosine + Orthophosphate (R01562, EC 3.1.3.6). Catalysed by 2',3'-cyclic-nucleotide 2'-phosphodiesterase / 3'-nucleotidase: cpdB, IXK98_12985; 5'/3'-nucleotidase: surE.
  2',3'-Cyclic GMP => Guanosine 3'-phosphate. 2',3'-Cyclic GMP + H2O <=> Guanosine 3'-phosphate (R05135, EC 3.1.4.16). Catalysed by 2',3'-cyclic-nucleotide 2'-phosphodiesterase / 3'-nucleotidase: cpdB, IXK98_12985.
  Guanosine 3'-phosphate => Guanosine. Guanosine 3'-phosphate + H2O <=> Guanosine + Orthophosphate (R02148, EC 3.1.3.6). Catalysed by 2',3'-cyclic-nucleotide 2'-phosphodiesterase / 3'-nucleotidase: cpdB, IXK98_12985; 5'/3'-nucleotidase: surE.
  Sulfate => Adenylyl sulfate. ATP + Sulfate <=> Diphosphate + Adenylyl sulfate (R00529, EC 2.7.7.4). Catalysed by sulfate adenylyltransferase subunit 1: cysN (IXK98_24095); sulfate adenylyltransferase subunit 2: cysD (IXK98_10015), cysD (IXK98_24090).
  Adenylyl sulfate => 3'-Phosphoadenylyl sulfate. ATP + Adenylyl sulfate <=> ADP + 3'-Phosphoadenylyl sulfate (R00509, EC 2.7.1.25). Catalysed by adenylylsulfate kinase: cysC (IXK98_10030), cysC (IXK98_24105).

[Compounds on the reference map, across all species]
ATP; ADP; CO2; Ammonia; AMP; GDP; Glycine; DNA; GTP; RNA; Glyoxylate; 3'-Phosphoadenylyl sulfate; Adenosine 3',5'-bisphosphate; Sulfate; L-Glutamine; ITP; Urea; IDP; D-Ribose 5-phosphate; 5-Phospho-alpha-D-ribose 1-diphosphate; IMP; dATP; GMP; Adenine; Carbamoyl phosphate; dADP; Oxalate; Adenosine; Adenylyl sulfate; Guanine; Hypoxanthine; dGTP; HCO3-; Inosine; ADP-ribose; Deoxyguanosine; dAMP; dGDP; dGMP; Urate; Xanthine; Guanosine; Allantoate; Deoxyadenosine; 3',5'-Cyclic AMP; (S)-Ureidoglycolate; alpha-D-Ribose 1-phosphate; Xanthosine 5'-phosphate; XTP; Oxalureate; 3',5'-Cyclic GMP; Guanosine 3',5'-bis(diphosphate); P1,P4-Bis(5'-adenosyl)tetraphosphate; P1,P4-Bis(5'-guanosyl) tetraphosphate; dIDP; dITP; 3'-AMP; Oxamate; Xanthosine; (S)-Ureidoglycine; (R)(-)-Allantoin; (S)-Allantoin; 2',3'-Cyclic AMP; N-Formiminoglycine; 5-Phosphoribosylamine; Aminoimidazole ribotide; Adenosine tetraphosphate; Inosine 5'-tetraphosphate; N6-(1,2-Dicarboxyethyl)-AMP; 5'-Phosphoribosylglycinamide; 5-Amino-4-imidazolecarboxyamide; 5'-Phosphoribosyl-N-formylglycinamide; P1,P4-Bis(5'-xanthosyl) tetraphosphate; Guanosine 3'-diphosphate 5'-triphosphate; 2-(Formamido)-N1-(5'-phosphoribosyl)acetamidine; 1-(5'-Phosphoribosyl)-5-amino-4-imidazolecarboxamide; 1-(5'-Phosphoribosyl)-5-formamido-4-imidazolecarboxamide; 1-(5-Phospho-D-ribosyl)-5-amino-4-imidazolecarboxylate; 1-(5'-Phosphoribosyl)-5-amino-4-(N-succinocarboxamide)-imidazole; 5-Aminoimidazole; Deoxyinosine; Urate-3-ribonucleoside; 5-Ureido-4-imidazole carboxylate; 5-Amino-4-imidazole carboxylate; Acetyl adenylate; Guanosine 3'-phosphate; 2',3'-Cyclic GMP; Imidazolone; 2'-Deoxyinosine 5'-phosphate; P1,P3-Bis(5'-adenosyl) triphosphate; 5'-Benzoylphosphoadenosine; 5'-Butyrylphosphoinosine; 5-Hydroxyisourate; 5-Hydroxy-2-oxo-4-ureido-2,5-dihydro-1H-imidazole-5-carboxylate; 5-Carboxyamino-1-(5-phospho-D-ribosyl)imidazole; N6-Succino-2-amino-2'-deoxyadenylate; dZMP; dZDP; dZTP; 8-Hydroxyadenine; 2,8-Dihydroxyadenine

Name of this pathway: Purine metabolism - Vibrio europaeus
KEGG pathway veu00230
Class: Metabolism > Nucleotide metabolism

[Modules complete in this genome]
  De novo purine biosynthesis, PRPP + glutamine => IMP (M00048)
  Adenine ribonucleotide biosynthesis, IMP => ADP,ATP (M00049)
  Guanine ribonucleotide biosynthesis, IMP => GDP,GTP (M00050)
  Deoxyribonucleotide biosynthesis, ADP/GDP/CDP/UDP => dATP/dGTP/dCTP/dUTP (M00053)
  PRPP biosynthesis, ribose-5P => PRPP (M00005)
  Guanine ribonucleotide degradation, GMP => Urate (M00959)
  Adenine ribonucleotide degradation, AMP => Urate (M00958)

[Related pathways]
  Pentose phosphate pathway; Arginine biosynthesis; Alanine, aspartate and glutamate metabolism; Glycine, serine and threonine metabolism; Histidine metabolism; Glyoxylate and dicarboxylate metabolism; Thiamine metabolism; Riboflavin metabolism; Folate biosynthesis
